Lipoic acid metabolism in unclassified Bacteroides (metagenomic species pangenome msp_1821)
Subsystem of Gut microbiome atlas model msp_1821, a genome-scale metabolic model of unclassified Bacteroides (metagenomic species pangenome msp_1821). It holds 4 reactions.
The model file names no subsystems; reactions are grouped by the subsystem or pathway that their identifiers have in BiGG, VMH, KEGG or MetaCyc, so a group may be only a fragment of its pathway.

1. octanoyl-[acp]:protein N6-octanoyltransferase (rxn07580), EC 2.3.1.181
   Octanoyl-ACP + Apoprotein => H+ + ACP + Protein N6-(octanoyl)lysine  (cytosol)

2. protein N6-(octanoyl)lysine:sulfur sulfurtransferase (rxn14033), EC 2.8.1.8
   2 S-Adenosyl-L-methionine + 2 S + Protein N6-(octanoyl)lysine => 2 L-Methionine + 2 5'-Deoxyadenosine + Protein N6-(lipoyl)lysine  (cytosol)

3. ATP:lipoate adenylyltransferase (rxn07584), EC 2.7.7.63
   ATP + H+ + Lipoate <=> PPi + Lipoyl-AMP  (cytosol)

4. rxn07585, EC 2.7.7.63
   Lipoyl-AMP + Apoprotein => AMP + H+ + Protein N6-(lipoyl)lysine  (cytosol)